MapMan bin: Carbohydrate metabolism > oxidative pentose phosphate pathway > non-oxidative phase > transaldolase
Species: Vanilla planifolia
Database: MapMan bin assignment (PLAZA 5.0)
Identifier: 3.9.2.4
Parent bin: Carbohydrate metabolism > oxidative pentose phosphate pathway > non-oxidative phase

Genes assigned to this bin (1):
- HPP92_009801
